Histidine metabolism in Nocardia araoensis NBRC 100135
Subsystem of 1206722.4 (emmamglass/ProbioticsAndWomensHealth), a genome-scale metabolic model of Nocardia araoensis NBRC 100135. It holds 17 reactions and 31 genes.
The model file names no subsystems; reactions are grouped by the subsystem or pathway that their identifiers have in BiGG, VMH, KEGG or MetaCyc, so a group may be only a fragment of its pathway.
Gene identifiers with a prefix, such as nod:FOH10_20470, appear to be sequence matches in KEGG and can belong to other species.

1. N-Methylhistamine:Oxygen Oxidoreductase (Deaminating) (Copper-Containing) (rxn03195_c), EC 1.4.3.4
   3-Methylhistamine + H2O + O2 => Methylimidazoleacetaldehyde + NH3 + H2O2  (cytosol)
   Genes: nod:FOH10_20470 or roa:Pd630_LPD05929 or nfa:NFA_26430 or noz:DMB37_27810

2. 3-Methylimidazole acetaldehyde:NAD+ oxidoreductase (rxn03400_c), EC 1.2.1.5
   H2O + NAD + Methylimidazoleacetaldehyde <=> Methylimidazoleacetate + NADH + 2 H+  (cytosol)
   Genes: rhb:NY08_3164

3. Imidazole acetaldehyde:NAD+ oxidoreductase (rxn32516_c), EC 1.2.1.3
   Imidazole acetaldehyde + H2O + NAD <=> 4-Imidazoleacetate + NADH + 2 H+  (cytosol)
   Genes: noz:DMB37_00275 or noz:DMB37_19735 or sfi:SFUL_1909 or noz:DMB37_26655 or sld:T261_0279

4. 4,5-Dihydro-4-oxo-5-imidazolepropanoate hydro-lyase (rxn02085_c), EC 4.2.1.49
   4-Imidazolone-5-propanoate <=> Urocanate + H2O  (cytosol)
   Genes: rsa:RSal33209_1322

5. 4-imidazolone-5-propanoate amidohydrolase (rxn01642_c), EC 3.5.2.7
   H2O + 4-Imidazolone-5-propanoate => N-Formimino-L-glutamate  (cytosol)
   Genes: bbro:BAU06_15225 or mfu:LILAB_29860

6. 5-Formiminotetrahydrofolate:L-glutamate N-formiminotransferase (rxn01641_c), EC 2.1.2.5
   5-Formiminotetrahydrofolate + L-Glutamate <=> N-Formimino-L-glutamate + Tetrahydrofolate  (cytosol)
   Genes: lpil:LIP_0268

7. Phosphoribosyladenosine Triphosphate:Pyrophosphate Phosphoribosyltransferase (rxn19213_c), EC 2.4.2.17
   ATP + PRPP => Phosphoribosyl-ATP + PPi + H+  (cytosol)
   Genes: nah:F5544_26740

8. Phosphoribosyl-Atp Pyrophosphatase (rxn19898_c), EC 3.6.1.31
   H2O + Phosphoribosyl-ATP => PPi + 2 H+ + Phosphoribosyl-AMP  (cytosol)
   Genes: nbr:O3I_027045

9. 1-(5-phospho-D-ribosyl)-AMP 1,6-hydrolase (rxn30697_c), EC 3.5.4.19
   Phosphoribosyl-AMP + H2O <=> phosphoribosylformiminoaicar-phosphate  (cytosol)
   Genes: nbr:O3I_012375

10. 1-(5-Phosphoribosyl)-5-[(5-Phosphoribosylamino)Methylideneamino]Imidazole-4-Carboxamide Ketol-Isomerase (rxn20608_c), EC 5.3.1.16
   phosphoribosylformiminoaicar-phosphate <=> phosphoribulosylformimino-AICAR-phosphate  (cytosol)
   Genes: dgi:Desgi_2463

11. GLUTAMIDOTRANS-RXN (rxn19830_c), EC 2.4.2.-, 4.1.3.-, 4.3.2.10
   L-Glutamine + phosphoribulosylformimino-AICAR-phosphate => D-erythro-imidazol-glycerol-phosphate + L-Glutamate + H+ + AICAR  (cytosol)
   Genes: nbr:O3I_012330 or nah:F5544_15890

12. 5-Amino-2-oxopentanoate:2-oxoglutarate aminotransferase (rxn38148_c), EC 2.6.1.9
   imidazole acetol-phosphate + L-Glutamate <=> L-histidinol-phosphate + 2-Oxoglutarate  (cytosol)
   Genes: nfa:NFA_16320 or nbr:O3I_041050 or nfr:ERS450000_04006 or noz:DMB37_32795

13. HISTIDPHOS-RXN (rxn30698_c), EC 3.1.3.15
   H2O + L-histidinol-phosphate => Phosphate + L-Histidinol  (cytosol)
   Genes: nah:F5544_36140

14. Histidinol dehydrogenase (rxn19896_c), EC 1.1.1.23
   L-Histidinol + NAD <=> NADH + H+ + L-Histidinal  (cytosol)
   Genes: nbr:O3I_012315

15. Histidinal dehydrogenase (rxn19892_c), EC 1.1.1.23
   L-Histidinal + H2O + NAD <=> NADH + 2 H+ + L-Histidine  (cytosol)
   Genes: nbr:O3I_012315

16. S-adenosyl-L-methionine:L-histidine Nalpha-methyltransferase (rxn14097_c), EC 2.1.1.44
   L-Histidine + 3 S-Adenosyl-L-methionine <=> Hercynine + 3 S-Adenosyl-homocysteine + 3 H+  (cytosol)
   Genes: alo:CRK56189 or pff:PFLUOLIPICF724150 or nah:F5544_39490 or scl:sce7073

17. D-erythro-1-(Imidazol-4-yl)glycerol 3-phosphate hydro-lyase (rxn30708_c), EC 4.2.1.19
   D-erythro-imidazol-glycerol-phosphate => H2O + imidazole acetol-phosphate  (cytosol)
   Genes: nbr:O3I_012325